Redox homeostasis > tocopherol biosynthesis > phytyl-phosphate kinase (VTE6)
Beta vulgaris subsp. vulgaris, MapMan bin assignment (MapMan store resource 534)

Identifier: 10.6.8
Parent bin: Redox homeostasis > tocopherol biosynthesis

Genes assigned to this bin (1):
- bv4_085010_tepo
